Pathway: Carbon fixation in photosynthetic organisms - Minwuia sp. contig_746
KEGG pathway minw00710
Organism: Minwuia sp. contig_746 (Prokaryotes > Bacteria > Alphaproteobacteria > Minwuia)
Projected from a reference pathway through KEGG orthologs, so not all of it need apply to this organism.
Only part of this genome's gene assignments is listed here.
Class: Metabolism > Energy metabolism

CAM (Crassulacean acid metabolism), light (module M00169, complete in this genome)
1) (S)-Malate <=> Pyruvate + CO2. (S)-Malate + NADP+ <=> Pyruvate + CO2 + NADPH + H+ (R00216, EC 1.1.1.40). Catalysed by malate dehydrogenase (oxaloacetate-decarboxylating)(NADP+): ACMVY4_06475.
2) Pyruvate => Phosphoenolpyruvate. ATP + Pyruvate + Orthophosphate <=> AMP + Phosphoenolpyruvate + Diphosphate (R00206, EC 2.7.9.1). Catalysed by pyruvate, orthophosphate dikinase: ppdK (ACMVY4_04405).

Reductive pentose phosphate cycle (Calvin cycle) (module M00165, partly present)
1) CO2 + D-Ribulose 1,5-bisphosphate => 3-Phospho-D-glycerate. Reaction R00024.
2) 3-Phospho-D-glycerate => 3-Phospho-D-glyceroyl phosphate. Reaction R01512.
3) 3-Phospho-D-glyceroyl phosphate => D-Glyceraldehyde 3-phosphate. D-Glyceraldehyde 3-phosphate + Orthophosphate + NAD+ <=> 3-Phospho-D-glyceroyl phosphate + NADH + H+ (R01061, EC 1.2.1.12). Catalysed by glyceraldehyde 3-phosphate dehydrogenase (phosphorylating): gap (ACMVY4_21515).
4) D-Glyceraldehyde 3-phosphate <=> Glycerone phosphate (R01015, EC 5.3.1.1). Catalysed by triosephosphate isomerase (TIM): tpiA (ACMVY4_16025).
5) D-Glyceraldehyde 3-phosphate + Glycerone phosphate => D-Fructose 1,6-bisphosphate. Reaction R01068.
6) D-Fructose 1,6-bisphosphate => D-Fructose 6-phosphate. D-Fructose 1,6-bisphosphate + H2O <=> D-Fructose 6-phosphate + Orthophosphate (R00762, EC 3.1.3.11). Catalysed by fructose-1,6-bisphosphatase II / sedoheptulose-1,7-bisphosphatase: glpX (ACMVY4_15590).
7) D-Fructose 6-phosphate + D-Glyceraldehyde 3-phosphate <=> D-Erythrose 4-phosphate + D-Xylulose 5-phosphate (R01067, EC 2.2.1.1). Catalysed by transketolase: tkt (ACMVY4_21520).
8) D-Erythrose 4-phosphate + Glycerone phosphate => Sedoheptulose 1,7-bisphosphate. Reaction R01829.
9) From the product of step 7: D-Erythrose 4-phosphate + D-Fructose 6-phosphate => Sedoheptulose 7-phosphate + D-Glyceraldehyde 3-phosphate. Sedoheptulose 7-phosphate + D-Glyceraldehyde 3-phosphate <=> D-Erythrose 4-phosphate + D-Fructose 6-phosphate (R08575, EC 2.2.1.2). Catalysed by transaldolase: fsa (ACMVY4_03775).
10) From the product of step 8: Sedoheptulose 1,7-bisphosphate => Sedoheptulose 7-phosphate. Sedoheptulose 1,7-bisphosphate + H2O <=> Sedoheptulose 7-phosphate + Orthophosphate (R01845, EC 3.1.3.11, 3.1.3.37). Catalysed by fructose-1,6-bisphosphatase II / sedoheptulose-1,7-bisphosphatase: glpX.
11) Sedoheptulose 7-phosphate + D-Glyceraldehyde 3-phosphate <=> D-Ribose 5-phosphate + D-Xylulose 5-phosphate (R01641, EC 2.2.1.1). Catalysed by transketolase: tkt.
12) D-Ribose 5-phosphate <=> D-Ribulose 5-phosphate (R01056, EC 5.3.1.6). Catalysed by ribose 5-phosphate isomerase B: rpiB (ACMVY4_20420).
13) From the product of step 11: D-Xylulose 5-phosphate => D-Ribulose 5-phosphate. D-Ribulose 5-phosphate <=> D-Xylulose 5-phosphate (R01529, EC 5.1.3.1). Catalysed by ribulose-phosphate 3-epimerase: rpe (ACMVY4_08815).
14) D-Ribulose 5-phosphate => D-Ribulose 1,5-bisphosphate. Reaction R01523.

Further reactions
  Oxaloacetate => (S)-Malate. (S)-Malate + NAD+ <=> Oxaloacetate + NADH + H+ (R00342, EC 1.1.1.37). Catalysed by malate dehydrogenase: mdh (ACMVY4_04335).
  Oxaloacetate => Phosphoenolpyruvate. ATP + Oxaloacetate <=> ADP + Phosphoenolpyruvate + CO2 (R00341, EC 4.1.1.49). Catalysed by phosphoenolpyruvate carboxykinase (ATP): ACMVY4_03515.

Modules complete in this genome
  CAM (Crassulacean acid metabolism), light (M00169)
